Organism: Mesorhizobium australicum WSM2073. Proteins placed by automatic annotation (unreviewed entries).

Sub-pathway: 2-hydroxy-3-oxobutyl phosphate from D-ribulose 5-phosphate
Step 1 of 1: 3,4-dihydroxy-2-butanone-4-phosphate synthase (EC 4.1.99.12). Genes: ribB (Mesau_05130, L0KRX7)
  D-ribulose 5-phosphate = (2S)-2-hydroxy-3-oxobutyl phosphate + formate + H(+) [RHEA:18457]

Sub-pathway: 5-amino-6-(D-ribitylamino)uracil from GTP
Step 2 of 4: diaminohydroxyphosphoribosylaminopyrimidine deaminase (EC 3.5.4.26); 5-amino-6-(5-phosphoribosylamino)uracil reductase (EC 1.1.1.193). Genes: Mesau_04531 (L0KS11)
  2,5-diamino-6-hydroxy-4-(5-phosphoribosylamino)-pyrimidine + H2O + H(+) = 5-amino-6-(5-phospho-D-ribosylamino)uracil + NH4(+) [RHEA:21868]
  5-amino-6-(5-phospho-D-ribitylamino)uracil + NADP(+) = 5-amino-6-(5-phospho-D-ribosylamino)uracil + NADPH + H(+) [RHEA:17845]

Sub-pathway: riboflavin from 2-hydroxy-3-oxobutyl phosphate and 5-amino-6-(D-ribitylamino)uracil
Step 1 of 2: 6,7-dimethyl-8-ribityllumazine synthase (EC 2.5.1.78). Genes: ribH (Mesau_04529, L0KP29), ribH (Mesau_05274, L0KR47)
  (2S)-2-hydroxy-3-oxobutyl phosphate + 5-amino-6-(D-ribitylamino)uracil = 6,7-dimethyl-8-(1-D-ribityl)lumazine + phosphate + 2 H2O + H(+) [RHEA:26152]

Pathway: riboflavin biosynthesis (cofactor biosynthesis) in Mesorhizobium australicum WSM2073.
